# Carbohydrate metabolism > nucleotide sugar biosynthesis > UDP-D-glucuronic acid biosynthesis > UDP-D-glucose 6-dehydrogenase

Organism: Marchantia polymorpha
Source: MapMan bin assignment (PLAZA 5.0)

Genes assigned to this bin (4):
Mapoly0110s0053 Mapoly0108s0005 Mapoly1179s0001 Mapoly0108s0006

Identifier: 3.13.3.1
Parent bin: Carbohydrate metabolism > nucleotide sugar biosynthesis > UDP-D-glucuronic acid biosynthesis
